# Sulfur metabolism - Corynebacterium wankanglinii
KEGG pathway cwk00920
Organism: Corynebacterium wankanglinii (Prokaryotes > Bacteria > Actinomycetota > Corynebacterium)
The steps and any description are KEGG's general ones. This genome's genes are matched to them by orthology.
Class: Metabolism > Energy metabolism

Sulfur is an essential element for life and the metabolism of organic sulfur compounds plays an important role in the global sulfur cycle. Sulfur occurs in various oxidation states ranging from +6 in sulfate to -2 in sulfide (H2S). Sulfate reduction can occur in both an energy consuming assimilatory pathway and an energy producing dissimilatory pathway. The assimilatory pathway, which is found in a wide range of organisms, produces reduced sulfur compounds for the biosynthesis of S-containing amino acids and does not lead to direct excretion of sulfide. In the dissimilatory pathway, which is restricted to obligatory anaerobic bacterial and archaeal lineages, sulfate (or sulfur) is the terminal electron acceptor of the respiratory chain producing large quantities of inorganic sulfide. Both pathways start from the activation of sulfate by reaction with ATP to form adenylyl sulfate (APS). In the assimilatory pathway APS is converted to 3'-phosphoadenylyl sulfate (PAPS) and then reduced to sulfite, and sulfite is further reduced to sulfide by the assimilatory sulfite reductase. In the dissimilatory pathway APS is directly reduced to sulfite, and sulfite is further reduced to sulfide by the dissimilatory sulfite reductase. The capacity for oxidation of sulfur is quite widespread among bacteria and archaea, comprising phototrophs and chemolithoautotrophs. The SOX (sulfur-oxidation) system is a well-known sulfur oxidation pathway and is found in both photosynthetic and non-photosynthetic sulfur-oxidizing bacteria. Green sulfur bacteria and purple sulfur bacteria carry out anoxygenic photosynthesis with reduced sulfur compounds such as sulfide and elemental sulfur, as well as thiosulfate (in some species with the SOX system), as the electron donor for photoautotrophic growth. In some chemolithoautotrophic sulfur oxidizers (such as Thiobacillus denitrificans), it has been suggested that dissimilatory sulfur reduction enzymes operate in the reverse direction, forming a sulfur oxidation pathway from sulfite to APS and then to sulfate.

## Reactions
3'-Phosphoadenylyl sulfate => Adenylyl sulfate. 3'-Phosphoadenylyl sulfate + H2O <=> Adenylyl sulfate + Orthophosphate (R00508, EC 3.1.3.7). Catalysed by 3'(2'), 5'-bisphosphate nucleotidase: IA203_03845; bifunctional oligoribonuclease and PAP phosphatase NrnA: IA203_07640.
L-Homoserine => O-Succinyl-L-homoserine. Succinyl-CoA + L-Homoserine <=> CoA + O-Succinyl-L-homoserine (R01777, EC 2.3.1.46). Catalysed by homoserine O-acetyltransferase/O-succinyltransferase: IA203_02860.
